L-phenylalanine biosynthesis in Salimicrobium halophilum

Class: Amino-acid biosynthesis. Proteins placed by automatic annotation (unreviewed entries).

Sub-pathway: phenylpyruvate from prephenate
Step 1 of 1: prephenate dehydratase (EC 4.2.1.51). Genes: pheA (SAMN04490247_0048, A0A1G8PKC1)
  prephenate + H(+) = 3-phenylpyruvate + CO2 + H2O [RHEA:21648]
